# Protein homeostasis > autophagy > initiation complex > accessory component ATG13

Organism: Lolium perenne
Source: MapMan bin assignment (PLAZA 5.0)

Genes assigned to this bin (2):
- V3.Lp_chr4_0G12160
- V3.Lp_chr6_0G12582

Identifier: 19.3.1.2
Parent bin: Protein homeostasis > autophagy > initiation complex
